Organism: Spirodela polyrhiza
Source: MapMan bin assignment (MapMan store resource 545)

Genes assigned to this bin (1):
- spipo9g0029700

MapMan bin: Cytoskeleton organisation > microfilament network > actin-membrane compartment interaction > NET-type actin-membrane nexus protein families > actin-binding protein (NET2)
Identifier: 20.2.5.1.2
Parent bin: Cytoskeleton organisation > microfilament network > actin-membrane compartment interaction > NET-type actin-membrane nexus protein families
